Gut microbiome atlas model msp_1146: Glyoxylate and dicarboxylate metabolism
Organism: unclassified Clostridiales 1 (metagenomic species pangenome msp_1146)
6 reactions.
The model file names no subsystems; reactions are grouped by the subsystem or pathway that their identifiers have in BiGG, VMH, KEGG or MetaCyc, so a group may be only a fragment of its pathway.

- NAD + Formate → NADH + CO2 in the cytosol. Formate:NAD+ oxidoreductase (EC 1.2.1.2), no gene assigned.
- NAD + Glycine + Tetrahydrofolate ⇌ NADH + CO2 + NH3 + 5-10-Methylenetetrahydrofolate in the cytosol. glycine synthase (EC 2.1.2.10), no gene assigned.
- H2O + NAD + Glycolaldehyde → NADH + 2 H+ + Glycolate in the cytosol. glycolaldehyde:NAD+ oxidoreductase (EC 1.2.1.21), no gene assigned.
- O2 + Glycolate → H2O2 + Glyoxalate in the cytosol. (S)-2-Hydroxy-acid:oxygen 2-oxidoreductase (EC 1.1.3.15), no gene assigned.
- NADH + Glyoxalate + H+ → NAD + Glycolate in the cytosol. Glycolate:NAD+ oxidoreductase (EC 1.1.1.26, 1.1.1.29), no gene assigned.
- H2O + 2-Phosphoglycolate → Phosphate + H+ + Glycolate in the cytosol. 2-Phosphoglycolate phosphohydrolase (EC 3.1.3.18), no gene assigned.